# EGFR tyrosine kinase inhibitor resistance - Ochotona princeps (American pika)
KEGG pathway opi01521
Organism: Ochotona princeps (American pika) (Eukaryotes > Animals > Mammals > Lagomorpha)
Derived from the reference map by orthology, which does not show that the pathway is active here.
Class: Human Diseases > Drug resistance: antineoplastic

EGFR is a tyrosine kinase that participates in the regulation of cellular homeostasis. EGFR also serves as a stimulus for cancer growth. EGFR gene mutations and protein overexpression, both of which activate down- stream pathways, are associated with cancers, especially lung cancer. Several tyrosine kinase inhibitor (TKI) therapies against EGFR are currently administered and are initially effective in cancer patients who have EGFR mutations or aberrant activation of EGFR. However, the development of TKI resistance is common and results in the recurrence of tumors. Studies over the last decade have identified mechanisms that drive resistance to EGFR TKI treatment. Most outstanding mechanisms are: the secondary EGFR mutation (T790M), activation of alternative pathways (c-Met, HGF, AXL), aberrance of the downstream pathways (K-RAS mutations, loss of PTEN), impairment of the EGFR-TKIs-mediated apoptosis pathway (BCL2-like 11/BIM deletion polymorphism), histologic transformation, etc.

## Interactions and regulation (reference wiring, genes placed by orthology)
- Key: -> activation, -| inhibition, => induced expression, =| repressed expression, --- binding, -+- dissociation, ..> indirect effect, -/- lost interaction, ... state change.
- EGF -> ERBB2; ERBB3
- ERBB2 -> JAK1/JAK2; SRC; GAB1; PLCG1/PLCG2; SHC1 group (SHC1, SHC2, SHC3, SHC4)
- SRC -> STAT3 (phosphorylation)
- JAK1/JAK2 -> STAT3 (phosphorylation)
- STAT3 --- STAT3
- GAB1 -> PIK3CA group (PIK3CA, PIK3CB, PIK3CD, PIK3R1, PIK3R3, PIK3R2)
- PIK3CA group -> Phosphatidylinositol-3,4,5-trisphosphate
- Phosphatidylinositol-3,4,5-trisphosphate -> AKT1/AKT3/AKT2
- AKT1/AKT3/AKT2 -> MTOR (phosphorylation)
- AKT1/AKT3/AKT2 -| BAD; GSK3B; FOXO3 (phosphorylation)
- FOXO3 => BCL2L11
- MTOR -> RPS6KB2/RPS6KB1 (phosphorylation)
- MTOR -| EIF4EBP1 (phosphorylation)
- RPS6KB2/RPS6KB1 -> RPS6
- EIF4EBP1 -| EIF4E2 group (EIF4E2, EIF4E, EIF4E1B, 101528599 [EIF4E])
- SHC1 group -> GRB2
- GRB2 -> SOS2/SOS1
- SOS2/SOS1 -> HRAS/KRAS/NRAS
- HRAS/KRAS/NRAS -> BRAF/RAF1/ARAF
- BRAF/RAF1/ARAF -> MAP2K1/MAP2K2/105942099 [MAP2K2] (phosphorylation)
- MAP2K1/MAP2K2/105942099 [MAP2K2] -> MAPK3/101525427 [ERK] (phosphorylation)
- MAPK3/101525427 [ERK] -| BCL2L11 (phosphorylation)
- BCL2L11 -> BAX
- BCL2L11 -| BCL2L1; BCL2
- BCL2L1 -| BAX
- BCL2 -| BAX
- PLCG1/PLCG2 -> Diacylglycerol
- Diacylglycerol -> PRKCA/PRKCB/PRKCG
- PRKCA/PRKCB/PRKCG -> BRAF/RAF1/ARAF (indirect effect)
- ERBB3 -> JAK1/JAK2; SRC; GAB1; PLCG1/PLCG2; SHC1 group
- NRG1/NRG2 -> ERBB3; the complex of ERBB3 + ERBB2
- the complex of ERBB3 + ERBB2 -> JAK1/JAK2; SRC; GAB1; PLCG1/PLCG2; SHC1 group
- PTEN -| Phosphatidylinositol-3,4,5-trisphosphate (missing interaction)
- HGF -> the complex of MET + ERBB3; MET
- MET -> ERBB3 (phosphorylation)
- MET -> JAK1/JAK2; SRC; GAB1; PLCG1/PLCG2; SHC1 group
- the complex of MET + ERBB3 -> JAK1/JAK2; SRC; GAB1; PLCG1/PLCG2; SHC1 group
- IGF1 -> IGF1R
- IGF1R -> JAK1/JAK2; SRC; GAB1; PLCG1/PLCG2; SHC1 group
- VEGFA -> KDR
- KDR -> JAK1/JAK2; SRC; GAB1; PLCG1/PLCG2; SHC1 group
- PDGFB/PDGFD/PDGFC -> PDGFRA/PDGFRB
- PDGFRA/PDGFRB -> JAK1/JAK2; SRC; GAB1; PLCG1/PLCG2; SHC1 group
- NF1 -| HRAS/KRAS/NRAS (missing interaction)
- FGF2 -> FGFR2/FGFR3
- FGFR2/FGFR3 -> JAK1/JAK2; SRC; GAB1; PLCG1/PLCG2; SHC1 group
- GAS6 -> AXL
- AXL -> JAK1/JAK2; SRC; GAB1; PLCG1/PLCG2; SHC1 group
- IL6 -> IL6R
- IL6R -> JAK1/JAK2; SRC; GAB1; PLCG1/PLCG2; SHC1 group

## Genes
- PIK3CA (101519449): phosphatidylinositol 4,5-bisphosphate 3-kinase catalytic subunit alpha isoform [K00922; EC 2.7.1.153]
- PIK3CB (101533024): phosphatidylinositol 4,5-bisphosphate 3-kinase catalytic subunit beta isoform [K00922; EC 2.7.1.153]
- PIK3CD (101533851): phosphatidylinositol 4,5-bisphosphate 3-kinase catalytic subunit delta isoform isoform X3 [K00922; EC 2.7.1.153]
- PTEN (101529935): phosphatidylinositol 3,4,5-trisphosphate 3-phosphatase and dual-specificity protein phosphatase PTEN [K01110; EC 3.1.3.16, 3.1.3.48, 3.1.3.67]
- PLCG1 (101520175): 1-phosphatidylinositol 4,5-bisphosphate phosphodiesterase gamma-1 isoform X1 [K01116; EC 3.1.4.11]
- BAD (101534340): bcl2-associated agonist of cell death [K02158]
- BAX (101517703): apoptosis regulator BAX [K02159]
- BCL2 (101517543): apoptosis regulator Bcl-2 [K02161]
- PIK3R1 (101517982): phosphatidylinositol 3-kinase regulatory subunit alpha isoform X1 [K02649]
- PIK3R3 (101528030): phosphatidylinositol 3-kinase regulatory subunit gamma isoform X1 [K02649]
- PIK3R2 (101532354): phosphatidylinositol 3-kinase regulatory subunit beta [K02649]
- PRKCA (101523549): protein kinase C alpha type [K02677; EC 2.7.11.13]
- HRAS (101531636): GTPase HRas [K02833]
- RPS6 (101529521): 40S ribosomal protein S6 [K02991]
- GSK3B (101533693): glycogen synthase kinase-3 beta isoform X1 [K03083; EC 2.7.11.26]
- SOS2 (101525349): son of sevenless homolog 2 isoform X1 [K03099]
- SOS1 (101534610): son of sevenless homolog 1 isoform X1 [K03099]
- EIF4E2 (101518184): eukaryotic translation initiation factor 4E type 2 isoform X1 [K03259]
- EIF4E (101520923): eukaryotic translation initiation factor 4E isoform X1 [K03259]
- EIF4E1B (101524098): eukaryotic translation initiation factor 4E type 1B [K03259]
- 101528599: translation initiation factor 4E [K03259]
- EGF (101536206): pro-epidermal growth factor [K04357]
- PDGFRA (101516125): platelet-derived growth factor receptor alpha [K04363; EC 2.7.10.1]
- GRB2 (101531037): growth factor receptor-bound protein 2 isoform X1 [K04364]
- BRAF (101526188): serine/threonine-protein kinase B-raf isoform X2 [K04365; EC 2.7.11.1]
- RAF1 (101534290): RAF proto-oncogene serine/threonine-protein kinase isoform X2 [K04366; EC 2.7.11.1]
- MAP2K1 (101533612): dual specificity mitogen-activated protein kinase kinase 1 [K04368; EC 2.7.12.2]
- MAP2K2 (101529486): dual specificity mitogen-activated protein kinase kinase 2 [K04369; EC 2.7.12.2]
- 105942099: LOW QUALITY PROTEIN: dual specificity mitogen-activated protein kinase kinase 2-like [K04369; EC 2.7.12.2]
- 101525427: mitogen-activated protein kinase 1 [K04371; EC 2.7.11.24]
- MAPK3 (101530701): mitogen-activated protein kinase 3 isoform X1 [K04371; EC 2.7.11.24]
- JAK2 (101518245): tyrosine-protein kinase JAK2 [K04447; EC 2.7.10.2]
- AKT1 (101519021): RAC-alpha serine/threonine-protein kinase [K04456; EC 2.7.11.1]
- AKT3 (101525801): RAC-gamma serine/threonine-protein kinase isoform X1 [K04456; EC 2.7.11.1]
- AKT2 (101533296): RAC-beta serine/threonine-protein kinase [K04456; EC 2.7.11.1]
- BCL2L1 (101518143): bcl-2-like protein 1 [K04570]
- RPS6KB2 (101526118): ribosomal protein S6 kinase beta-2 [K04688; EC 2.7.11.1]
- RPS6KB1 (101528246): ribosomal protein S6 kinase beta-1 isoform X1 [K04688; EC 2.7.11.1]
- STAT3 (101528287): signal transducer and activator of transcription 3 isoform X2 [K04692]
- IL6R (101520675): interleukin-6 receptor subunit alpha [K05055]
- ERBB2 (101527578): receptor tyrosine-protein kinase erbB-2 isoform X4 [K05083; EC 2.7.10.1]
- ERBB3 (101517747): receptor tyrosine-protein kinase erbB-3 [K05084; EC 2.7.10.1]
- IGF1R (101535483): insulin-like growth factor 1 receptor isoform X1 [K05087; EC 2.7.10.1]
- PDGFRB (101516431): platelet-derived growth factor receptor beta isoform X1 [K05089; EC 2.7.10.1]
- FGFR2 (101531872): fibroblast growth factor receptor 2 isoform X1 [K05093; EC 2.7.10.1]
- FGFR3 (101521291): fibroblast growth factor receptor 3 isoform X1 [K05094; EC 2.7.10.1]
- KDR (101525767): vascular endothelial growth factor receptor 2 isoform X2 [K05098; EC 2.7.10.1]
- MET (101535058): hepatocyte growth factor receptor [K05099; EC 2.7.10.1]
- AXL (101530156): tyrosine-protein kinase receptor UFO [K05115; EC 2.7.10.1]
- IL6 (101531329): interleukin-6 precursor [K05405]
- VEGFA (101523058): vascular endothelial growth factor A isoform X1 [K05448]
- PDGFD (101529042): platelet-derived growth factor D isoform X1 [K05450]
- PDGFC (101529308): platelet-derived growth factor C [K05450]
- NRG1 (101532888): pro-neuregulin-1, membrane-bound isoform isoform X2 [K05455]
- NRG2 (101520909): neuregulin 2 [K05456]
- IGF1 (101526004): insulin-like growth factor I isoform X2 [K05459]
- HGF (101536351): hepatocyte growth factor isoform X1 [K05460]
- GAS6 (101522765): growth arrest-specific protein 6 [K05464]
- SRC (101517070): proto-oncogene tyrosine-protein kinase Src isoform X2 [K05704; EC 2.7.10.2]
- PLCG2 (101526399): 1-phosphatidylinositol 4,5-bisphosphate phosphodiesterase gamma-2 [K05859; EC 3.1.4.11]
- SHC1 (101529134): SHC-transforming protein 1 isoform X1 [K06279]
- MTOR (101525384): serine/threonine-protein kinase mTOR [K07203; EC 2.7.11.1]
- EIF4EBP1 (101532982): eukaryotic translation initiation factor 4E-binding protein 1 [K07205]
- KRAS (101534080): GTPase KRas isoform X1 [K07827]
- NRAS (101524465): GTPase NRas [K07828]
- NF1 (101534739): neurofibromin isoform X1 [K08052]
- ARAF (101529871): serine/threonine-protein kinase A-Raf [K08845; EC 2.7.11.1]
- FOXO3 (101521783): forkhead box protein O3 [K09408]
- GAB1 (101535368): GRB2-associated-binding protein 1 [K09593]
- JAK1 (101535293): tyrosine-protein kinase JAK1 [K11217; EC 2.7.10.2]
- BCL2L11 (101529966): bcl-2-like protein 11 isoform X1 [K16341]
- PDGFB (101522887): platelet-derived growth factor subunit B [K17386]
- SHC2 (101522080): SHC-transforming protein 2 [K17447]
- SHC3 (101522287): SHC-transforming protein 3 [K17448]
- SHC4 (101535980): SHC-transforming protein 4 [K17449]
- FGF2 (101520285): LOW QUALITY PROTEIN: fibroblast growth factor 2 [K18497]
- PRKCB (101523439): protein kinase C beta type isoform X1 [K19662; EC 2.7.11.13]
- PRKCG (101534827): protein kinase C gamma type isoform X1 [K19663; EC 2.7.11.13]
